Protein lipoylation via endogenous pathway in Candidatus Fokinia solitaria

Class: Protein modification. Proteins placed by automatic annotation (unreviewed entries).

Sub-pathway: protein N(6)-(lipoyl)lysine from octanoyl-[acyl-carrier-protein]
Step 1 of 2: lipoyl(octanoyl) transferase (EC 2.3.1.181). Genes: Fsol_00219 (A0A2U8BRU9)
  octanoyl-[ACP] + L-lysyl-[protein] = N(6)-octanoyl-L-lysyl-[protein] + holo-[ACP] + H(+) [RHEA:17665]
Step 2 of 2: lipoyl synthase (EC 2.8.1.8). Genes: lipA (Fsol_00658, A0A2U8BSU6)
  [[Fe-S] cluster scaffold protein carrying a second [4Fe-4S](2+) cluster] + N(6)-octanoyl-L-lysyl-[protein] + 2 oxidized [2Fe-2S]-[ferredoxin] + 2 S-adenosyl-L-methionine + 4 H(+) = [[Fe-S] cluster scaffold protein] + N(6)-[(R)-dihydrolipoyl]-L-lysyl-[protein] + 4 Fe(3+) + 2 hydrogen sulfide + 2 5'-deoxyadenosine + 2 L-methionine + 2 reduced [2Fe-2S]-[ferredoxin] [RHEA:16585]
